Glycogen biosynthesis in Luteimicrobium xylanilyticum

Class: Glycan biosynthesis. Proteins placed by automatic annotation (unreviewed entries).

Member: glucose-1-phosphate adenylyltransferase (EC 2.7.7.27). Genes: glgC (KDY119_01612, A0A5P9Q9H5)
  alpha-D-glucose 1-phosphate + ATP + H(+) = ADP-alpha-D-glucose + diphosphate [RHEA:12120]
Member: maltokinase (EC 2.7.1.175). Genes: gbe1 (KDY119_02472, A0A5P9QBZ7)
  D-maltose + ATP = alpha-maltose 1-phosphate + ADP + H(+) [RHEA:31915]
Other members. Genes: glgB (KDY119_02482, A0A5P9QC08)
